# 29929.t000040 targets (part 2 of 5)

Organism: Ricinus communis
Source: PlantRegMap
Method: promoter scan with the factor's binding motif, no further support

Genes with the motif in their promoter, continued:
29633.t000019 29633.t000022 29633.t000025 29633.t000027 29633.t000028 29633.t000029 29633.t000031 29633.t000033 29633.t000034 29633.t000035 29633.t000037 29633.t000039 29633.t000040 29633.t000042 29633.t000044 29633.t000045 29633.t000047 29633.t000052 29633.t000053 29633.t000054 29634.t000001 29634.t000002 29634.t000004 29634.t000005 29634.t000009
29634.t000011 29634.t000012 29634.t000014 29634.t000016 29634.t000018 29634.t000023 29634.t000026 29634.t000027 29634.t000033 29634.t000036 29634.t000037 29634.t000042 29634.t000045 29634.t000047 29634.t000050 29634.t000054 29634.t000057 29634.t000060 29634.t000062 29634.t000068 29634.t000069 29634.t000073 29634.t000076 29634.t000077 29634.t000078
29634.t000079 29634.t000081 29634.t000082 29634.t000083 29634.t000090 29634.t000095 29634.t000099 29634.t000104 29634.t000113 29635.t000006 29635.t000008 29635.t000010 29635.t000012 29635.t000015 29635.t000022 29635.t000023 29635.t000024 29635.t000028 29636.t000004 29636.t000005 29636.t000006 29636.t000007 29636.t000013 29636.t000014 29636.t000024
29636.t000028 29636.t000030 29636.t000033 29636.t000034 29636.t000035 29637.t000004 29637.t000005 29637.t000006 29637.t000009 29637.t000011 29637.t000013 29637.t000014 29637.t000015 29637.t000016 29637.t000017 29637.t000022 29637.t000027 29637.t000028 29637.t000032 29637.t000033 29637.t000039 29637.t000042 29637.t000044 29637.t000047 29638.t000004
29638.t000005 29638.t000008 29638.t000010 29638.t000019 29638.t000020 29638.t000022 29638.t000025 29638.t000026 29638.t000029 29638.t000030 29638.t000031 29639.t000005 29639.t000006 29639.t000007 29639.t000008 29640.t000001 29640.t000003 29640.t000005 29640.t000007 29640.t000010 29640.t000012 29640.t000016 29641.t000002 29641.t000003 29641.t000005
29641.t000008 29641.t000009 29641.t000010 29641.t000011 29641.t000013 29641.t000014 29641.t000023 29641.t000026 29642.t000002 29642.t000007 29642.t000008 29642.t000009 29642.t000010 29642.t000015 29643.t000002 29643.t000003 29643.t000006 29643.t000007 29643.t000010 29643.t000012 29643.t000015 29643.t000019 29644.t000007 29644.t000010 29644.t000011
29644.t000012 29644.t000016 29646.t000006 29646.t000007 29646.t000008 29646.t000011 29646.t000012 29646.t000015 29646.t000019 29646.t000023 29646.t000039 29646.t000040 29646.t000041 29646.t000042 29646.t000050 29646.t000051 29646.t000056 29646.t000058 29646.t000059 29646.t000062 29646.t000064 29646.t000068 29646.t000073 29647.t000004 29647.t000005
29647.t000006 29647.t000014 29647.t000015 29647.t000017 29647.t000018 29647.t000021 29647.t000022 29647.t000024 29647.t000027 29647.t000028 29647.t000029 29647.t000030 29647.t000032 29647.t000035 29647.t000036 29647.t000037 29647.t000038 29647.t000039 29647.t000040 29647.t000045 29647.t000046 29647.t000051 29647.t000056 29647.t000059 29647.t000061
29647.t000063 29647.t000066 29647.t000067 29647.t000070 29647.t000072 29647.t000073 29647.t000077 29647.t000079 29647.t000083 29647.t000085 29647.t000086 29647.t000087 29647.t000088 29647.t000089 29647.t000090 29647.t000092 29647.t000099 29647.t000100 29647.t000102 29647.t000104 29647.t000108 29647.t000112 29647.t000118 29647.t000121 29648.t000001
29648.t000002 29648.t000006 29648.t000007 29648.t000008 29648.t000009 29648.t000011 29648.t000012 29648.t000014 29648.t000019 29648.t000023 29648.t000024 29648.t000026 29648.t000027 29648.t000028 29648.t000029 29648.t000031 29648.t000036 29648.t000041 29648.t000042 29648.t000044 29648.t000045 29648.t000048 29648.t000049 29648.t000050 29648.t000051
29648.t000056 29648.t000058 29648.t000060 29648.t000062 29648.t000063 29648.t000068 29648.t000069 29648.t000071 29648.t000073 29648.t000074 29648.t000078 29648.t000080 29648.t000082 29648.t000083 29648.t000085 29648.t000086 29648.t000087 29648.t000089 29648.t000090 29648.t000097 29648.t000102 29648.t000103 29648.t000104 29648.t000106 29648.t000107
29648.t000108 29648.t000109 29650.t000001 29650.t000007 29650.t000008 29650.t000009 29650.t000010 29650.t000011 29650.t000012 29651.t000009 29651.t000010 29651.t000011 29651.t000015 29651.t000016 29652.t000001 29653.t000001 29653.t000003 29653.t000006 29653.t000007 29653.t000008 29653.t000014 29654.t000002 29654.t000005 29654.t000012 29654.t000013
29656.t000001 29656.t000003 29656.t000009 29656.t000010 29656.t000013 29656.t000014 29656.t000018 29656.t000026 29656.t000027 29656.t000028 29656.t000029 29656.t000030 29656.t000031 29657.t000002 29657.t000008 29657.t000010 29657.t000019 29657.t000021 29657.t000026 29659.t000005 29659.t000007 29660.t000001 29660.t000002 29660.t000004 29660.t000005
29660.t000006 29660.t000007 29660.t000009 29660.t000010 29660.t000011 29660.t000012 29660.t000013 29660.t000014 29660.t000016 29660.t000017 29660.t000018 29660.t000026 29660.t000028 29660.t000029 29660.t000031 29660.t000032 29660.t000035 29660.t000041 29661.t000005 29661.t000007 29661.t000008 29661.t000009 29661.t000012 29661.t000014 29661.t000016
29661.t000017 29661.t000018 29661.t000019 29661.t000020 29661.t000021 29661.t000022 29661.t000023 29661.t000024 29661.t000026 29661.t000027 29661.t000030 29661.t000031 29661.t000034 29661.t000036 29661.t000038 29661.t000039 29661.t000042 29661.t000043 29661.t000049 29661.t000051 29662.t000002 29662.t000004 29662.t000005 29662.t000006 29662.t000010
29662.t000014 29662.t000015 29662.t000019 29662.t000024 29666.t000002 29666.t000003 29666.t000005 29666.t000012 29666.t000013 29666.t000014 29666.t000019 29666.t000029 29666.t000030 29666.t000034 29666.t000036 29666.t000037 29666.t000038 29666.t000042 29666.t000043 29666.t000044 29666.t000048 29666.t000050 29666.t000058 29666.t000061 29666.t000062
29666.t000066 29666.t000067 29666.t000070 29667.t000006 29667.t000011 29667.t000012 29667.t000013 29668.t000005 29668.t000006 29668.t000008 29668.t000011 29668.t000015 29668.t000018 29669.t000005 29669.t000007 29669.t000010 29669.t000013 29669.t000015 29669.t000017 29669.t000018 29669.t000019 29669.t000022 29669.t000024 29669.t000036 29669.t000039
29669.t000042 29669.t000048 29669.t000050 29669.t000053 29670.t000001 29670.t000004 29670.t000006 29670.t000007 29670.t000008 29671.t000007 29671.t000008 29672.t000005 29672.t000006 29673.t000003 29673.t000006 29673.t000011 29673.t000012 29673.t000013 29673.t000014 29673.t000015 29673.t000020 29673.t000024 29673.t000025 29673.t000027 29673.t000028
29673.t000031 29673.t000033 29673.t000035 29673.t000036 29673.t000037 29673.t000039 29673.t000040 29673.t000041 29673.t000042 29673.t000043 29673.t000044 29673.t000045 29673.t000048 29673.t000049 29673.t000050 29673.t000051 29675.t000005 29675.t000008 29675.t000011 29676.t000001 29676.t000002 29676.t000003 29676.t000004 29676.t000006 29676.t000008
29676.t000010 29676.t000011 29676.t000013 29676.t000022 29676.t000025 29676.t000026 29676.t000027 29676.t000028 29676.t000029 29676.t000031 29676.t000035 29676.t000036 29676.t000037 29676.t000038 29676.t000040 29676.t000042 29676.t000047 29676.t000048 29676.t000060 29676.t000061 29676.t000062 29676.t000068 29676.t000069 29676.t000072 29676.t000073
29676.t000078 29676.t000079 29676.t000082 29676.t000084 29676.t000085 29676.t000087 29676.t000089 29676.t000095 29677.t000002 29677.t000005 29677.t000006 29677.t000007 29678.t000006 29678.t000013 29678.t000015 29678.t000017 29678.t000019 29679.t000009 29679.t000010 29679.t000011 29679.t000013 29679.t000014 29680.t000001 29680.t000005 29680.t000007
29680.t000008 29680.t000009 29680.t000017 29680.t000020 29680.t000021 29680.t000024 29680.t000025 29680.t000029 29680.t000030 29680.t000031 29680.t000032 29680.t000036 29680.t000037 29680.t000039 29680.t000042 29680.t000046 29680.t000049 29680.t000051 29680.t000053 29680.t000055 29680.t000060 29680.t000061 29680.t000066 29680.t000067 29680.t000071
29680.t000072 29680.t000087 29680.t000088 29680.t000093 29680.t000095 29681.t000001 29681.t000002 29681.t000005 29681.t000011 29681.t000013 29681.t000014 29681.t000017 29681.t000019 29681.t000020 29681.t000024 29681.t000026 29681.t000027 29681.t000029 29681.t000030 29681.t000033 29681.t000035 29681.t000038 29681.t000039 29681.t000040 29681.t000050
29681.t000052 29681.t000054 29681.t000058 29681.t000059 29681.t000061 29681.t000062 29681.t000063 29681.t000065 29681.t000071 29681.t000072 29681.t000073 29681.t000074 29681.t000076 29682.t000002 29682.t000005 29682.t000006 29682.t000007 29682.t000010 29682.t000012 29682.t000014 29682.t000017 29682.t000018 29682.t000020 29682.t000021 29682.t000025
29682.t000028 29682.t000033 29682.t000035 29683.t000005 29683.t000006 29683.t000009 29683.t000010 29683.t000011 29683.t000014 29683.t000017 29683.t000019 29683.t000020 29684.t000001 29684.t000002 29684.t000003 29684.t000012 29684.t000013 29684.t000014 29684.t000015 29684.t000018 29684.t000019 29684.t000021 29685.t000001 29685.t000002 29685.t000003
29685.t000004 29685.t000005 29685.t000006 29685.t000008 29685.t000010 29685.t000013 29685.t000014 29685.t000026 29685.t000027 29686.t000006 29686.t000008 29686.t000010 29686.t000011 29686.t000012 29686.t000013 29686.t000014 29686.t000015 29686.t000019 29686.t000022 29686.t000029 29686.t000031 29686.t000032 29686.t000035 29686.t000037 29686.t000038
29686.t000040 29686.t000041 29686.t000043 29686.t000044 29686.t000045 29686.t000046 29687.t000002 29687.t000003 29687.t000004 29687.t000009 29687.t000012 29687.t000014 29687.t000021 29687.t000022 29687.t000024 29687.t000025 29687.t000029 29687.t000030 29687.t000032 29687.t000033 29687.t000034 29687.t000035 29687.t000038 29687.t000039 29688.t000002
29688.t000004 29688.t000006 29688.t000013 29689.t000003 29690.t000001 29690.t000002 29690.t000003 29690.t000006 29690.t000012 29690.t000013 29690.t000014 29690.t000016 29690.t000020 29691.t000001 29691.t000005 29691.t000006 29692.t000002 29692.t000004 29692.t000005 29692.t000008 29692.t000009 29692.t000012 29692.t000014 29692.t000016 29692.t000020
29692.t000025 29692.t000027 29693.t000002 29693.t000003 29693.t000004 29693.t000005 29693.t000007 29693.t000010 29693.t000012 29693.t000013 29693.t000022 29693.t000023 29693.t000026 29693.t000027 29693.t000032 29693.t000036 29693.t000039 29693.t000043 29693.t000046 29693.t000047 29693.t000048 29693.t000050 29693.t000052 29693.t000053 29693.t000054
29693.t000055 29693.t000060 29693.t000061 29693.t000062 29693.t000064 29693.t000067 29693.t000068 29693.t000072 29693.t000073 29693.t000074 29693.t000076 29693.t000081 29693.t000082 29693.t000085 29693.t000088 29693.t000091 29693.t000092 29693.t000093 29693.t000095 29693.t000096 29693.t000097 29693.t000098 29693.t000099 29693.t000100 29693.t000102
29693.t000105 29693.t000109 29693.t000111 29693.t000114 29693.t000115 29693.t000121 29693.t000122 29693.t000123 29693.t000124 29693.t000125 29693.t000134 29696.t000003 29696.t000005 29696.t000006 29698.t000001 29698.t000002 29698.t000003 29700.t000001 29700.t000004 29700.t000005 29700.t000015 29700.t000017 29700.t000018 29700.t000019 29700.t000020
29700.t000023 29700.t000027 29700.t000028 29701.t000002 29701.t000003 29701.t000004 29701.t000008 29701.t000011 29701.t000012 29701.t000013 29701.t000017 29701.t000018 29701.t000020 29701.t000022 29701.t000028 29701.t000029 29701.t000031 29701.t000036 29702.t000002 29702.t000012 29703.t000001 29703.t000006 29703.t000007 29703.t000008 29703.t000009
29703.t000011 29703.t000013 29703.t000014 29703.t000018 29703.t000019 29703.t000020 29703.t000021 29703.t000024 29703.t000027 29703.t000028 29703.t000029 29703.t000035 29703.t000036 29703.t000037 29703.t000038 29703.t000039 29703.t000046 29703.t000048 29703.t000049 29703.t000051 29703.t000052 29703.t000060 29703.t000063 29703.t000066 29703.t000068
29703.t000069 29703.t000071 29703.t000072 29703.t000073 29703.t000076 29703.t000078 29703.t000080 29703.t000084 29703.t000085 29703.t000089 29705.t000012 29705.t000014 29705.t000031 29706.t000001 29706.t000003 29706.t000005 29706.t000007 29706.t000009 29706.t000010 29706.t000011 29706.t000013 29706.t000015 29706.t000019 29706.t000023 29706.t000024
29706.t000026 29706.t000029 29706.t000030 29706.t000032 29706.t000033 29706.t000035 29706.t000036 29706.t000039 29706.t000044 29706.t000047 29706.t000048 29706.t000051 29706.t000054 29706.t000056 29706.t000060 29706.t000062 29706.t000063 29706.t000065 29706.t000067 29706.t000069 29706.t000079 29706.t000082 29706.t000084 29707.t000002 29707.t000003
29708.t000002 29708.t000004 29708.t000005 29708.t000009 29709.t000001 29709.t000003 29709.t000004 29709.t000005 29709.t000006 29709.t000012 29709.t000019 29709.t000021 29709.t000023 29709.t000025 29709.t000026 29709.t000027 29709.t000028 29709.t000029 29709.t000030 29709.t000031 29709.t000033 29709.t000038 29709.t000039 29709.t000040 29709.t000043
29709.t000045 29709.t000046 29709.t000048 29709.t000049 29709.t000050 29709.t000053 29709.t000055 29709.t000056 29709.t000059 29709.t000066 29709.t000067 29709.t000069 29711.t000003 29711.t000004 29711.t000006 29711.t000007 29711.t000010 29711.t000013 29711.t000014 29713.t000005 29713.t000008 29716.t000007 29716.t000010 29716.t000013 29716.t000014
29717.t000001 29717.t000002 29717.t000007 29717.t000008 29717.t000011 29718.t000001 29718.t000004 29718.t000005 29718.t000006 29719.t000002 29719.t000003 29719.t000005 29719.t000007 29719.t000008 29719.t000014 29720.t000004 29722.t000001 29722.t000002 29722.t000004 29724.t000005 29724.t000007 29724.t000022 29724.t000023 29724.t000031 29724.t000040
29724.t000041 29724.t000042 29724.t000043 29724.t000045 29724.t000047 29724.t000049 29725.t000003 29725.t000005 29726.t000002 29726.t000008 29726.t000010 29726.t000011 29726.t000013 29726.t000016 29726.t000017 29726.t000019 29726.t000032 29726.t000033 29726.t000034 29726.t000035 29726.t000044 29726.t000045 29726.t000046 29726.t000047 29726.t000048
29726.t000050 29726.t000051 29726.t000052 29726.t000055 29726.t000058 29726.t000059 29726.t000060 29726.t000063 29726.t000070 29726.t000071 29726.t000075 29726.t000076 29726.t000077 29726.t000080 29726.t000081 29726.t000087 29726.t000089 29726.t000090 29726.t000092 29726.t000093 29726.t000095 29726.t000106 29726.t000107 29726.t000109 29726.t000111
29726.t000112 29726.t000113 29726.t000115 29726.t000116 29726.t000118 29726.t000121 29726.t000125 29726.t000126 29726.t000127 29726.t000129 29726.t000134 29726.t000136 29726.t000137 29726.t000138 29726.t000141 29726.t000143 29726.t000144 29726.t000146 29726.t000147 29726.t000149 29726.t000153 29726.t000154 29726.t000156 29726.t000159 29726.t000160
29726.t000164 29726.t000169 29726.t000177 29726.t000178 29726.t000182 29726.t000185 29726.t000186 29726.t000195 29726.t000198 29726.t000199 29726.t000207 29726.t000211 29726.t000212 29726.t000213 29726.t000214 29726.t000216 29726.t000217 29726.t000218 29726.t000219 29726.t000228 29726.t000232 29726.t000234 29727.t000001 29727.t000003 29727.t000008
29727.t000012 29727.t000013 29727.t000018 29727.t000019 29727.t000021 29727.t000023 29727.t000025 29727.t000027 29727.t000029 29727.t000030 29727.t000031 29728.t000005 29728.t000006 29728.t000007 29728.t000011 29728.t000013 29728.t000014 29728.t000017 29728.t000018 29728.t000019 29728.t000020 29728.t000021 29728.t000022 29728.t000024 29728.t000025
29728.t000026 29728.t000030 29728.t000032 29728.t000033 29728.t000034 29728.t000036 29728.t000037 29728.t000039 29728.t000040 29728.t000044 29728.t000045 29728.t000050 29728.t000052 29729.t000005 29729.t000006 29729.t000011 29729.t000012 29729.t000016 29729.t000021 29729.t000023 29729.t000024 29729.t000025 29729.t000029 29729.t000030 29729.t000031
29729.t000034 29729.t000042 29729.t000044 29729.t000045 29729.t000051 29729.t000052 29729.t000054 29729.t000056 29729.t000060 29729.t000062 29729.t000063 29729.t000065 29729.t000067 29729.t000076 29729.t000077 29729.t000078 29729.t000083 29729.t000084 29729.t000085 29729.t000088 29729.t000089 29729.t000092 29729.t000094 29729.t000096 29729.t000097
29729.t000101 29729.t000102 29729.t000104 29729.t000105 29729.t000107 29729.t000111 29729.t000112 29729.t000121 29729.t000124 29729.t000129 29729.t000130 29729.t000131 29729.t000132 29729.t000135 29732.t000005 29732.t000006 29732.t000007 29732.t000009 29732.t000010 29732.t000013 29733.t000002 29733.t000003 29733.t000005 29733.t000006 29733.t000014
29733.t000015 29733.t000026 29733.t000028 29734.t000001 29734.t000006 29734.t000007 29734.t000010 29736.t000001 29736.t000004 29736.t000005 29736.t000006 29736.t000008 29736.t000011 29736.t000012 29736.t000017 29736.t000018 29736.t000021 29736.t000022 29736.t000025 29736.t000026 29736.t000027 29736.t000028 29736.t000029 29736.t000032 29736.t000033
29736.t000034 29736.t000036 29736.t000037 29736.t000040 29736.t000042 29736.t000044 29736.t000046 29736.t000048 29736.t000049 29736.t000050 29736.t000053 29736.t000055 29736.t000059 29736.t000063 29736.t000064 29736.t000065 29736.t000066 29736.t000069 29736.t000071 29736.t000074 29736.t000080 29736.t000082 29736.t000083 29736.t000085 29736.t000086
29736.t000087 29736.t000092 29736.t000093 29736.t000096 29736.t000097 29736.t000100 29736.t000101 29736.t000102 29736.t000103 29736.t000104 29736.t000105 29736.t000106 29736.t000108 29736.t000115 29737.t000003 29737.t000006 29737.t000007 29737.t000008 29737.t000011 29737.t000012 29737.t000014 29737.t000015 29737.t000016 29737.t000018 29737.t000020
29737.t000022 29737.t000023 29737.t000024 29737.t000026 29737.t000028 29737.t000029 29737.t000034 29737.t000036 29737.t000037 29737.t000038 29737.t000044 29737.t000051 29737.t000054 29737.t000055 29737.t000059 29737.t000060 29737.t000061 29737.t000063 29737.t000064 29737.t000066 29738.t000002 29738.t000005 29738.t000006 29738.t000009 29738.t000012
29738.t000018 29738.t000019 29738.t000020 29738.t000022 29738.t000023 29738.t000024 29738.t000025 29738.t000026 29738.t000029 29738.t000031 29738.t000033 29738.t000034 29738.t000043 29738.t000044 29738.t000045 29738.t000046 29738.t000050 29738.t000052 29738.t000055 29738.t000056 29739.t000003 29739.t000005 29739.t000009 29739.t000012 29739.t000015
29739.t000017 29739.t000021 29739.t000023 29739.t000024 29739.t000025 29739.t000028 29739.t000029 29739.t000033 29739.t000037 29739.t000039 29739.t000040 29739.t000041 29739.t000042 29739.t000043 29739.t000044 29739.t000051 29739.t000055 29739.t000057 29739.t000060 29739.t000062 29739.t000063 29739.t000064 29739.t000065 29739.t000066 29739.t000067
29739.t000069 29739.t000070 29739.t000073 29739.t000078 29739.t000080 29739.t000088 29739.t000090 29739.t000092 29739.t000094 29739.t000099 29739.t000101 29739.t000103 29739.t000111 29739.t000112 29739.t000114 29739.t000115 29739.t000116 29739.t000117 29739.t000121 29739.t000128 29739.t000131 29739.t000132 29739.t000136 29739.t000137 29739.t000139
29739.t000140 29739.t000141 29739.t000143 29739.t000145 29739.t000147 29739.t000148 29739.t000149 29739.t000150 29739.t000152 29739.t000153 29739.t000155 29739.t000160 29739.t000163 29739.t000164 29739.t000169 29739.t000170 29739.t000171 29739.t000172 29739.t000173 29739.t000174 29739.t000175 29739.t000181 29739.t000186 29739.t000190 29739.t000191
29739.t000192 29739.t000196 29739.t000198 29739.t000205 29739.t000212 29739.t000214 29739.t000215 29740.t000001 29740.t000006 29740.t000015 29740.t000016 29740.t000018 29740.t000019 29740.t000024 29740.t000025 29741.t000002 29741.t000005 29742.t000001 29742.t000002 29742.t000008 29742.t000009 29742.t000011 29742.t000012 29742.t000014 29742.t000018
29742.t000020 29742.t000021 29742.t000022 29742.t000023 29742.t000031 29742.t000032 29742.t000035 29742.t000037 29742.t000048 29742.t000051 29742.t000052 29742.t000053 29742.t000054 29742.t000057 29742.t000058 29742.t000062 29742.t000063 29742.t000064 29742.t000069 29742.t000071 29742.t000073 29742.t000074 29742.t000083 29743.t000003 29743.t000004
29743.t000006 29745.t000009 29745.t000012 29745.t000014 29745.t000016 29745.t000018 29745.t000019 29745.t000022 29747.t000001 29747.t000002 29747.t000007 29747.t000011 29747.t000014 29747.t000017 29747.t000018 29747.t000020 29747.t000024 29747.t000025 29747.t000026 29747.t000027 29747.t000028 29747.t000030 29747.t000032 29747.t000034 29747.t000035
29747.t000036 29747.t000037 29747.t000039 29747.t000041 29747.t000043 29747.t000044 29747.t000053 29747.t000054 29747.t000055 29747.t000056 29747.t000060 29748.t000002 29748.t000004 29748.t000005 29748.t000007 29748.t000010 29748.t000012 29748.t000016 29749.t000001 29749.t000002 29749.t000004 29749.t000005 29751.t000005 29751.t000006 29751.t000013
29751.t000014 29751.t000018 29751.t000019 29751.t000021 29751.t000023 29751.t000028 29751.t000029 29751.t000032 29751.t000035 29751.t000036 29751.t000037 29751.t000040 29751.t000044 29751.t000051 29751.t000057 29751.t000059 29751.t000067 29751.t000068 29751.t000076 29751.t000079 29751.t000081 29751.t000082 29751.t000084 29751.t000085 29751.t000088
29751.t000089 29751.t000090 29751.t000091 29751.t000099 29751.t000105 29751.t000109 29751.t000117 29751.t000118 29751.t000123 29753.t000006 29753.t000007 29753.t000013 29755.t000011 29755.t000016 29755.t000018 29756.t000001 29756.t000008 29756.t000009 29756.t000011 29756.t000012 29756.t000013 29756.t000014 29756.t000015 29756.t000019 29756.t000024
29756.t000032 29756.t000033 29757.t000001 29757.t000003 29757.t000020 29757.t000022 29757.t000024 29757.t000031 29757.t000032 29757.t000037 29757.t000038 29757.t000040 29757.t000049 29757.t000050 29757.t000051 29758.t000002 29758.t000006 29758.t000007 29758.t000009 29758.t000010 29758.t000011 29758.t000012 29758.t000021 29758.t000023 29758.t000025
29758.t000028 29758.t000032 29758.t000033 29758.t000034 29758.t000036 29758.t000039 29758.t000044 29759.t000001 29759.t000002 29759.t000008 29759.t000009 29760.t000002 29760.t000006 29761.t000003 29761.t000006 29761.t000009 29761.t000010 29761.t000011 29761.t000012 29761.t000013 29761.t000016 29761.t000018 29761.t000022 29761.t000024 29761.t000025
29761.t000027 29762.t000001 29762.t000002 29762.t000003 29762.t000006 29762.t000007 29762.t000010 29762.t000011 29762.t000014 29762.t000015 29762.t000016 29762.t000019 29762.t000020 29762.t000022 29762.t000023 29762.t000024 29762.t000025 29762.t000026 29762.t000027 29762.t000029 29762.t000030 29763.t000002 29763.t000006 29764.t000007 29764.t000010
29764.t000011 29764.t000012 29764.t000016 29764.t000020 29764.t000023 29765.t000001 29765.t000003 29765.t000005 29765.t000006 29765.t000009 29765.t000011 29765.t000015 29765.t000017 29765.t000018 29765.t000020 29765.t000021 29765.t000023 29765.t000029 29765.t000038 29767.t000001 29767.t000004 29767.t000006 29767.t000009 29768.t000003 29768.t000004
29769.t000001 29769.t000004 29769.t000015 29769.t000016 29769.t000018 29770.t000004 29770.t000005 29770.t000009 29771.t000001 29772.t000001 29772.t000004 29772.t000005 29772.t000006 29772.t000011 29773.t000004 29773.t000008 29773.t000010 29773.t000011 29775.t000001 29775.t000002 29776.t000002 29776.t000003 29776.t000004 29776.t000007 29776.t000009
29776.t000011 29776.t000013 29776.t000018 29776.t000019 29776.t000021 29776.t000023 29777.t000001 29777.t000002 29777.t000006 29778.t000002 29779.t000001 29779.t000002 29779.t000003 29780.t000001 29780.t000003 29780.t000005 29780.t000008 29780.t000009 29780.t000010 29780.t000012 29780.t000014 29780.t000015 29780.t000016 29780.t000017 29780.t000018
29780.t000020 29780.t000023 29780.t000026 29780.t000028 29780.t000029 29780.t000030 29780.t000033 29780.t000041 29780.t000042 29780.t000046 29780.t000049 29780.t000051 29780.t000055 29780.t000056 29780.t000061 29780.t000063 29780.t000064 29780.t000065 29780.t000067 29780.t000068 29780.t000069 29780.t000073 29780.t000078 29780.t000082 29780.t000083
29781.t000001 29782.t000003 29782.t000005 29782.t000007 29783.t000005 29783.t000010 29783.t000019 29784.t000002 29784.t000007 29784.t000008 29784.t000013 29784.t000017 29785.t000002 29785.t000013 29785.t000018 29785.t000024 29785.t000026 29785.t000027 29785.t000034 29785.t000035 29785.t000036 29785.t000037 29785.t000039 29785.t000041 29785.t000045
29785.t000047 29786.t000001 29786.t000003 29788.t000001 29788.t000006 29788.t000007 29788.t000013 29788.t000015 29788.t000016 29788.t000020 29788.t000021 29788.t000022 29788.t000023 29790.t000005 29790.t000006 29790.t000007 29790.t000009 29790.t000016 29790.t000018 29790.t000026 29790.t000030 29790.t000033 29790.t000038 29790.t000039 29790.t000048
29791.t000003 29791.t000004 29791.t000009 29791.t000014 29791.t000015 29791.t000016 29791.t000021 29791.t000023 29791.t000026 29791.t000027 29792.t000006 29792.t000007 29792.t000008 29792.t000009 29792.t000010 29792.t000013 29792.t000016 29792.t000017 29792.t000018 29792.t000023 29792.t000027 29792.t000028 29792.t000029 29792.t000030 29792.t000032
29792.t000033 29792.t000034 29794.t000001 29794.t000002 29794.t000003 29794.t000006 29794.t000008 29794.t000009 29794.t000010 29794.t000011 29794.t000013 29794.t000014 29794.t000015 29794.t000018 29794.t000019 29794.t000024 29794.t000027 29794.t000031 29794.t000032 29794.t000033 29794.t000034 29794.t000039 29794.t000043 29794.t000045 29794.t000046
29794.t000049 29794.t000050 29794.t000055 29794.t000058 29794.t000059 29794.t000060 29794.t000062 29794.t000063 29794.t000064 29794.t000068 29794.t000069 29794.t000072 29794.t000073 29794.t000075 29794.t000079 29794.t000081 29794.t000087 29794.t000091 29794.t000092 29794.t000096 29794.t000098 29794.t000101 29794.t000103 29794.t000104 29794.t000106
29794.t000110 29794.t000111 29794.t000113 29794.t000115 29794.t000123 29794.t000124 29794.t000127 29794.t000128 29794.t000130 29794.t000131 29794.t000132 29794.t000134 29794.t000135 29794.t000139 29794.t000141 29794.t000142 29794.t000144 29794.t000145 29794.t000147 29794.t000149 29794.t000150 29794.t000153 29794.t000155 29794.t000157 29794.t000164
29794.t000166 29794.t000173 29794.t000191 29794.t000192 29794.t000193 29794.t000194 29794.t000195 29797.t000001 29797.t000010 29797.t000011 29797.t000018 29797.t000019 29797.t000020 29799.t000001 29799.t000003 29799.t000015 29799.t000016 29799.t000018 29799.t000020 29799.t000021 29799.t000022 29799.t000024 29801.t000001 29801.t000007 29801.t000011
29801.t000014 29801.t000015 29801.t000016 29801.t000030 29801.t000034 29801.t000035 29801.t000037 29801.t000039 29801.t000040 29801.t000043 29801.t000045 29801.t000046 29801.t000047 29801.t000053 29801.t000056 29801.t000063 29801.t000064 29801.t000071 29801.t000072 29801.t000080 29801.t000081 29801.t000085 29801.t000086 29801.t000090 29801.t000092
29801.t000093 29801.t000097 29801.t000098 29801.t000099 29801.t000101 29801.t000103 29801.t000108 29801.t000112 29801.t000115 29801.t000116 29801.t000119 29801.t000120 29801.t000121 29801.t000124 29801.t000125 29801.t000126 29801.t000128 29801.t000130 29801.t000131 29801.t000140 29801.t000142 29801.t000146 29801.t000147 29801.t000149 29801.t000153
29801.t000161 29801.t000162 29801.t000163 29801.t000164 29801.t000166 29801.t000168 29801.t000169 29801.t000170 29801.t000171 29801.t000172 29801.t000174 29801.t000175 29801.t000179 29801.t000180 29801.t000184 29801.t000185 29804.t000004 29804.t000011 29804.t000012 29804.t000015 29804.t000016 29804.t000017 29804.t000018 29804.t000019 29804.t000024
29804.t000026 29804.t000037 29804.t000038 29804.t000040 29804.t000044 29804.t000046 29804.t000049 29804.t000050 29804.t000052 29804.t000054 29804.t000055 29804.t000056 29804.t000063 29804.t000064 29804.t000072 29804.t000073 29804.t000074 29804.t000075 29804.t000082 29805.t000001 29805.t000002 29805.t000004 29805.t000005 29805.t000006 29805.t000008
29805.t000010 29805.t000018 29805.t000019 29805.t000020 29805.t000024 29805.t000025 29805.t000026 29805.t000028 29805.t000034 29805.t000036 29805.t000038 29805.t000040 29805.t000042 29805.t000043 29805.t000046 29805.t000050 29805.t000058 29805.t000062 29805.t000066 29805.t000067 29805.t000068 29805.t000069 29805.t000070 29805.t000072 29805.t000073
